XMP biosynthesis via de novo pathway in Streptococcus acidominimus

Class: Purine metabolism. Proteins placed by automatic annotation (unreviewed entries).

Sub-pathway: XMP from IMP
Step 1 of 1: IMP dehydrogenase (EC 1.1.1.205). Genes: guaB (BU200_06560, A0A1Q8ECT5)
  IMP + NAD(+) + H2O = XMP + NADH + H(+) [RHEA:11708]
